Organism: Streptomyces silvensis. Proteins placed by automatic annotation (unreviewed entries).

Member: coproporphyrinogen III oxidase (coproporphyrin-forming) (EC 1.3.3.15). Genes: AT728_12280 (A0A0W7X1J2)
  coproporphyrinogen III + 3 O2 = coproporphyrin III + 3 H2O2 [RHEA:43436]
Member: coproporphyrin ferrochelatase (EC 4.99.1.9). Genes: cpfC (AT728_33855, A0A0W7WRB5)
  Fe-coproporphyrin III + 2 H(+) = coproporphyrin III + Fe(2+) [RHEA:49572]

Pathway: protoheme biosynthesis (porphyrin-containing compound metabolism) in Streptomyces silvensis.
